MapMan bin: RNA biosynthesis > transcriptional regulation > transcription factor (FRS/FRF)
Species: Daucus carota
Database: MapMan bin assignment (PLAZA 5.0)
Identifier: 15.5.44
Parent bin: RNA biosynthesis > transcriptional regulation

Genes assigned to this bin (1):
- DCAR_031927
